A KEGG organism pathway
Organism: Burkholderia seminalis (Prokaryotes > Bacteria > Betaproteobacteria > Burkholderia)
Genes are placed on KEGG's reference pathway by orthology. The organism may not use every step.

## Reaction sequence 1 (genes listed for only part of it)
Step 1: Pyruvate => (R)-2-Methylmalate. Reaction R07399. No gene is listed for this step.
Step 2: (R)-2-Methylmalate <=> 2-Methylmaleate. (R)-2-Methylmalate <=> 2-Methylmaleate + H2O (R03896, EC 4.2.1.35). Catalysed by 3-isopropylmalate/(R)-2-methylmalate dehydratase large subunit: WJ12_20965, WJ12_21005, WJ12_25185; 3-isopropylmalate/(R)-2-methylmalate dehydratase small subunit: WJ12_25195, WJ12_20970.
Step 3: 2-Methylmaleate <=> D-erythro-3-Methylmalate. 2-Methylmaleate + H2O <=> D-erythro-3-Methylmalate (R03898, EC 4.2.1.35). Catalysed by 3-isopropylmalate/(R)-2-methylmalate dehydratase large subunit: WJ12_20965, WJ12_21005, WJ12_25185; 3-isopropylmalate/(R)-2-methylmalate dehydratase small subunit: WJ12_25195, WJ12_20970.
Step 4: D-erythro-3-Methylmalate <=> 2-Oxobutanoate. 2-Oxobutanoate + CO2 + NADH + H+ <=> D-erythro-3-Methylmalate + NAD+ (R00994, EC 1.1.1.85). Catalysed by 3-isopropylmalate dehydrogenase: WJ12_25200, WJ12_20950.

## Further reactions
- Pyruvate => (S)-2-Acetolactate. (S)-2-Acetolactate + CO2 <=> 2 Pyruvate (R00226, EC 2.2.1.6). Catalysed by acetolactate synthase I/II/III large subunit: WJ12_11470, WJ12_24080, WJ12_00720, WJ12_29355, WJ12_20020, WJ12_23510; acetolactate synthase I/III small subunit: WJ12_11465.
- Itaconate <=> Itaconyl-CoA. ATP + Itaconate + CoA <=> ADP + Orthophosphate + Itaconyl-CoA (R02404, EC 6.2.1.5). Catalysed by succinyl-CoA synthetase alpha subunit: WJ12_13260; succinyl-CoA synthetase beta subunit: sucC (WJ12_13265).

This pathway is C5-Branched dibasic acid metabolism - Burkholderia seminalis.
KEGG pathway bsem00660
Class: Metabolism > Carbohydrate metabolism
